DUMP biosynthesis in Sclerurus mexicanus

Class: Pyrimidine metabolism. Proteins placed by automatic annotation (unreviewed entries).

Sub-pathway: dUMP from dCTP (dUTP route)
Step 2 of 2: dUTP diphosphatase (EC 3.6.1.23). Genes: Dut (SCLMEX_R11039, A0A7K8WEK9)
  dUTP + H2O = dUMP + diphosphate + H(+) [RHEA:10248]
